Organism: Arabidopsis thaliana
Source: MapMan bin assignment (Mercator4 X4, Ensembl Plants 39)

Genes assigned to this bin (2):
- VPS2.1 (SNF7 family protein)
- VPS2.2 (SNF7 family protein)

MapMan bin: Vesicle trafficking > endomembrane trafficking > ESCRT (Endosomal Sorting Complex Required for Transport) complexes > ESCRT-III complex > VPS2/CHMP2 component
Identifier: 22.6.4.3.3
Parent bin: Vesicle trafficking > endomembrane trafficking > ESCRT (Endosomal Sorting Complex Required for Transport) complexes > ESCRT-III complex
